Organism: Rattus norvegicus (translated from human by orthology)

Regulation collected from pathway and interaction resources:
Mecp2 (Methyl-CpG-binding protein 2) activates [this gene product] [SIGNOR; PMID 21070191]
A6HC66 regulates transcription of [this gene product] [HTRIdb; PMID 19828020]
Foxp3 regulates transcription of [this gene product] [HTRIdb; PMID 20554955]

Target: Nemf
Identifier: A0A8I6A9M7